Predicted complex GMFB-OGFOD1-PGAP2
Organism: Homo sapiens
Complex Portal accession: CPX-14937

Components:
- GMFB (Glia maturation factor beta, UniProt P60983)
- OGFOD1 (Prolyl 3-hydroxylase OGFOD1, UniProt Q8N543)
- PGAP2 (Acyltransferase PGAP2, UniProt Q9UHJ9)

hu.MAP: huMAP3_11308.1
Evidence: machine learning method evidence used in automatic assertion (ECO:0008004)